A KEGG organism pathway
Organism: Ligilactobacillus ruminis (Prokaryotes > Bacteria > Bacilli > Ligilactobacillus)
The steps and any description are KEGG's general ones. This genome's genes are matched to them by orthology.

[Reactions]
2-Hydroxymuconate <=> gamma-Oxalocrotonate (R03966, EC 5.3.2.6). Catalysed by 4-oxalocrotonate tautomerase: LRC_08770.
2-Carboxy-2,5-dihydro-5-oxofuran-2-acetate <=> 2-Oxo-2,3-dihydrofuran-5-acetate. 2-Carboxy-2,5-dihydro-5-oxofuran-2-acetate <=> 2-Oxo-2,3-dihydrofuran-5-acetate + CO2 (R03470, EC 4.1.1.44). Catalysed by 4-carboxymuconolactone decarboxylase: LRC_16340.

Name of this pathway: Benzoate degradation - Ligilactobacillus ruminis
KEGG pathway lrm00362
Class: Metabolism > Xenobiotics biodegradation and metabolism
